Organism: Escherichia coli (strain K12)
Category: Metabolite Pathway / Metabolic
Propagated by homology from SMP0000841

## Summary
Galactose can be synthesized through two pathways: melibiose degradation involving an alpha galactosidase and lactose degradation involving a beta galactosidase. Melibiose is first transported inside the cell through the melibiose:Li+/Na+/H+ symporter. Once inside the cell, melibiose is degraded through alpha galactosidase into an alpha-D-galactose and a beta-D-glucose. The beta-D-glucose is phosphorylated by a glucokinase to produce a beta-D-glucose-6-phosphate which can spontaneously be turned into a alpha D glucose 6 phosphate. This alpha D-glucose-6-phosphate is metabolized into a glucose -1-phosphate through a phosphoglucomutase-1. The glucose -1-phosphate is transformed into a uridine diphosphate glucose through UTP--glucose-1-phosphate uridylyltransferase. The product, uridine diphosphate glucose, can undergo a reversible reaction in which it can be turned into uridine diphosphategalactose through an UDP-glucose 4-epimerase. Galactose can also be produced by lactose degradation involving a lactose permease to uptake lactose from the environment and a beta-galactosidase to turn lactose into Beta-D-galactose. Beta-D-galactose can also be uptaken from the environment through a galactose proton symporter. Galactose is degraded through the following process: Beta-D-galactose is introduced into the cytoplasm through a galactose proton symporter, or it can be synthesized from an alpha lactose that is introduced into the cytoplasm through a lactose permease. Alpha lactose interacts with water through a beta-galactosidase resulting in a beta-D-glucose and beta-D-galactose. Beta-D-galactose is isomerized into D-galactose. D-Galactose undergoes phosphorylation through a galactokinase, hence producing galactose 1 phosphate. On the other side of the pathway, a gluose-1-phosphate (product of the interaction of alpha-D-glucose 6-phosphate with a phosphoglucomutase resulting in a alpha-D-glucose-1-phosphate, an isomer of Glucose 1-phosphate, or an isomer of Beta-D-glucose 1-phosphate) interacts with UTP and a hydrogen ion in order to produce a uridine diphosphate glucose. This is followed by the interaction of galactose-1-phosphate with an established amount of uridine diphosphate glucose through a galactose-1-phosphate uridylyltransferase, which in turn output a glucose-1-phosphate and a uridine diphosphate galactose. The glucose -1-phosphate is transformed into a uridine diphosphate glucose through UTP--glucose-1-phosphate uridylyltransferase. The product, uridine diphosphate glucose, can undergo a reversible reaction in which it can be turned into uridine diphosphategalactose through an UDP-glucose 4-epimerase, and so the cycle can keep going as long as more lactose or galactose is imported into the cell

## Reactions among these elements
1. β-D-glucose 1-phosphate + Uridine triphosphate + Hydrogen Ion => Uridine diphosphate glucose + Pyrophosphate; catalysed by UTP--glucose-1-phosphate uridylyltransferase (galU)
2. α-D-Glucose <=> β-D-Glucose
3. β-D-glucose 1-phosphate => α-D-glucose-1-phosphate
4. α-D-glucose-1-phosphate + Uridine triphosphate + Hydrogen Ion => Pyrophosphate + Uridine diphosphate glucose; catalysed by UTP--glucose-1-phosphate uridylyltransferase (galU)
5. β-D-Glucose 6-phosphate => Glucose 6-phosphate
6. Glucose 6-phosphate <=> α-D-glucose-1-phosphate; catalysed by phosphoglucomutase

## Proteins
Probable 3-phenylpropionic acid transporter (hcaT, Q47142); D-xylose-proton symporter (xylE, P0AGF4); Evolved beta-galactosidase subunit alpha (ebgA, P06864); Phosphoglucomutase (pgm, P36938); N-acetylmannosamine kinase (nanK, P45425); 6-phospho-beta-glucosidase (chbF, P17411); dTDP-glucose 4,6-dehydratase 2 (rffG, P27830); UTP--glucose-1-phosphate uridylyltransferase (galF, P0AAB6); Flavohemoprotein (hmp, P24232); Phosphocarrier protein HPr (ptsH, P0AA04); PTS system N-acetylglucosamine-specific EIICBA component (nagE, P09323)

## Compounds and other labels in the diagram
D-Galactose; Galactose 1-phosphate; Gluconeogenesis; Glucose 6-phosphate; Hydrogen Ion; L-Malic acid; Lithium; Melibiose; Protein; Uridine diphosphategalactose; Uridine diphosphate glucose; Uridine triphosphate; α-D-Glucose; α-D-glucose-1-phosphate; α-Lactose; β-D-Galactose; β-D-Glucose; β-D-glucose 1-phosphate; β-D-Glucose 6-phosphate

Pathway: Galactose Metabolism (SMP0401424)